Aromatic Compound degradation in Streptomyces auratus AGR0001
Subsystem of EMBL GEMs Streptomyces auratus AGR0001, a genome-scale metabolic model of Streptomyces auratus AGR0001. It holds 7 reactions and 6 genes.
The model file names no subsystems; reactions are grouped by the subsystem or pathway that their identifiers have in BiGG, VMH, KEGG or MetaCyc, so a group may be only a fragment of its pathway.

1. Benzyl alcohol dehydrogenase (BZALDH), EC 1.1.1.90
   Nicotinamide adenine dinucleotide + Benzyl alcohol <=> H+ + Nicotinamide adenine dinucleotide - reduced + Benzaldehyde  (cytosol)
   Genes: WP_006604947.1

2. Benzaldehyde dehydrogenase (BZDH), EC 1.2.1.29
   H2O + Nicotinamide adenine dinucleotide + Benzaldehyde => 2 H+ + Nicotinamide adenine dinucleotide - reduced + Benzoate  (cytosol)
   Genes: WP_006602789.1

3. Benzoate CoA ligase (BCOALIG), EC 6.2.1.25
   ATP + Coenzyme A + 4 H+ + Benzoate => AMP + Diphosphate + Benzoyl-CoA  (cytosol)
   Genes: WP_006602519.1

4. Succinyl:benzoate CoA transferase (SUCBZT1)
   4 H+ + Succinyl-CoA + Benzoate <=> Succinate + Benzoyl-CoA  (cytosol)

5. VNDH 2 (VNDH_2), EC 1.2.1.64
   H2O + Nicotinamide adenine dinucleotide + 4-Hydroxybenzaldehyde => 4-Hydroxybenzoate + 2 H+ + Nicotinamide adenine dinucleotide - reduced  (cytosol)
   Genes: WP_006602789.1

6. 4-hydroxybenzoate--coenzyme A ligase (BCOALIG2), EC 6.2.1.27
   4-Hydroxybenzoate + ATP + Coenzyme A => AMP + Diphosphate + 4 hydroxybenoyl CoA  (cytosol)
   Genes: WP_006602519.1

7. 4-hydroxybenzoylCoA reducatse (4HBZR)
   6 H+ + 4 hydroxybenoyl CoA + Ferredoxin (reduced form 4:2) => H2O + Benzoyl-CoA + Ferredoxin (oxidized form 4:2)  (cytosol)
   Genes: WP_006602273.1 and WP_006607720.1 and WP_006607864.1

Genes: WP_006602273.1, WP_006607720.1, WP_006607864.1, WP_006602519.1, WP_006604947.1, WP_006602789.1